EMBL GEMs Helicobacter bizzozeronii CIII 1: Transport, Outer Membrane
Organism: Helicobacter bizzozeronii CIII 1
8 reactions and 1 gene.
The model file names no subsystems; reactions are grouped by the subsystem or pathway that their identifiers have in BiGG, VMH, KEGG or MetaCyc, so a group may be only a fragment of its pathway.

1. 3OXOADPt LPAREN ex RPAREN (3OXOADPt_ex)
   3-Oxoadipate [extracellular space] <=> 3-Oxoadipate [periplasm]

2. 4-Hydroxybenzoate transport (extracellular) (4HBZtex)
   4-Hydroxybenzoate [extracellular space] <=> 4-Hydroxybenzoate [periplasm]
   Genes: WP_013889660.1

3. Fe-enterobactin transport via ton system (extracellular) (FEENTERtonex)
   Fe-enterobactin [extracellular space] + H+ [periplasm] => H+ [cytosol] + Fe-enterobactin [periplasm]

4. Guanine transport via diffusion (extracellular to periplasm) (GUAtex)
   Guanine [extracellular space] <=> Guanine [periplasm]
   Genes: WP_013889660.1

5. KDO(2)-lipid IV A transport via vector (periplasm to extracellular) (K2L4Atex)
   KDO(2)-lipid IV(A) [periplasm] => KDO(2)-lipid IV(A) [extracellular space]

6. Protoheme transport irreversible out via diffusion (periplasm to extracellular) (PHEMEtiex)
   Protoheme [periplasm] => Protoheme [extracellular space]

7. Salmochelin S4 Fe III transport via ton system extracellular (SALCHS4FEtonex)
   H+ [periplasm] + Salmochelin-S4-Fe-III [extracellular space] => H+ [cytosol] + Salmochelin-S4-Fe-III [periplasm]

8. Toluene  outer membrane porin transport (TOLtex)
   Toluene [extracellular space] <=> Toluene [periplasm]
   Genes: WP_013889660.1